Organism: Clostridium thermobutyricum. Proteins placed by automatic annotation (unreviewed entries).

Member: glucose-1-phosphate adenylyltransferase (EC 2.7.7.27). Genes: glgC (HMPREF1092_02807, N9WB13), glgC (HMPREF1092_00749, N9Y700)
  alpha-D-glucose 1-phosphate + ATP + H(+) = ADP-alpha-D-glucose + diphosphate [RHEA:12120]
Member: starch synthase (EC 2.4.1.21). Genes: glgA (HMPREF1092_00748, N9WKD3), glgA (HMPREF1092_02805, N9XK49)
  [(1->4)-alpha-D-glucosyl](n) + ADP-alpha-D-glucose = [(1->4)-alpha-D-glucosyl](n+1) + ADP + H(+) [RHEA:18189]
Other members. Genes: glgB (HMPREF1092_00747, N9WL02)

Pathway: glycogen biosynthesis (glycan biosynthesis) in Clostridium thermobutyricum.
